A KEGG organism pathway
Organism: Alicyclobacillus curvatus (Prokaryotes > Bacteria > Bacilli > Alicyclobacillus)
The steps and any description are KEGG's general ones. This genome's genes are matched to them by orthology.

Reaction sequence 1:
Step 1: Carbamoyl phosphate + L-Ornithine => L-Citrulline. Carbamoyl phosphate + L-Ornithine <=> Orthophosphate + L-Citrulline (R01398, EC 2.1.3.3). Catalysed by ornithine carbamoyltransferase: argF (JZ785_08985).
Step 2: L-Citrulline + L-Aspartate => N-(L-Arginino)succinate. ATP + L-Citrulline + L-Aspartate <=> AMP + Diphosphate + N-(L-Arginino)succinate (R01954, EC 6.3.4.5). Catalysed by argininosuccinate synthase: JZ785_08980.
Step 3: N-(L-Arginino)succinate => L-Arginine + Fumarate. N-(L-Arginino)succinate <=> Fumarate + L-Arginine (R01086, EC 4.3.2.1). Catalysed by argininosuccinate lyase: argH (JZ785_08975), argH (JZ785_20415).

Reaction sequence 2 (genes listed for only part of it):
Step 1: L-Glutamate => N-Acetyl-L-glutamate. Acetyl-CoA + L-Glutamate <=> CoA + N-Acetyl-L-glutamate (R00259, EC 2.3.1.1). Catalysed by amino-acid N-acetyltransferase: JZ785_08995.
Step 2: N-Acetyl-L-glutamate => N-Acetyl-L-glutamate 5-phosphate. ATP + N-Acetyl-L-glutamate <=> ADP + N-Acetyl-L-glutamate 5-phosphate (R02649, EC 2.7.2.8). Catalysed by acetylglutamate kinase: argB (JZ785_09005).
Step 3: N-Acetyl-L-glutamate 5-phosphate => N-Acetyl-L-glutamate 5-semialdehyde. N-Acetyl-L-glutamate 5-semialdehyde + Orthophosphate + NADP+ <=> N-Acetyl-L-glutamate 5-phosphate + NADPH + H+ (R03443, EC 1.2.1.38). Catalysed by N-acetyl-gamma-glutamyl-phosphate reductase: argC (JZ785_09010).
Step 4: N-Acetyl-L-glutamate 5-semialdehyde => N-Acetylornithine. N-Acetylornithine + 2-Oxoglutarate <=> N-Acetyl-L-glutamate 5-semialdehyde + L-Glutamate (R02283, EC 2.6.1.11). Catalysed by acetylornithine/N-succinyldiaminopimelate aminotransferase: JZ785_09000.
Step 5: N-Acetylornithine + Carbamoyl phosphate => N-Acetyl-L-citrulline. Reaction R07245. No gene is listed for this step.
Step 6: N-Acetyl-L-citrulline => L-Citrulline. Reaction R09107. No gene is listed for this step.
Step 7: L-Citrulline + L-Aspartate => N-(L-Arginino)succinate. Reaction R01954 (JZ785_08980), as in step 2 of reaction sequence 1.
Step 8: N-(L-Arginino)succinate => L-Arginine + Fumarate. Reaction R01086 (argH), as in step 3 of reaction sequence 1.

Reaction sequence 3 (genes listed for only part of it):
Step 1: Ammonia => L-Glutamine. ATP + L-Glutamate + Ammonia <=> ADP + Orthophosphate + L-Glutamine (R00253, EC 6.3.1.2). Catalysed by glutamine synthetase: glnA (JZ785_01095), glnA (JZ785_07470), JZ785_09550, glnA (JZ785_12960), JZ785_17770, JZ785_24145.
Step 2: L-Glutamine => Carbamoyl phosphate. 2 ATP + L-Glutamine + HCO3- + H2O <=> 2 ADP + Orthophosphate + L-Glutamate + Carbamoyl phosphate (R00575, EC 6.3.5.5). Catalysed by carbamoyl-phosphate synthase large subunit: carB (JZ785_08650); carbamoyl-phosphate synthase small subunit: carA (JZ785_08655).
Step 3: Carbamoyl phosphate => L-Citrulline. Reaction R01398 (argF), as in step 1 of reaction sequence 1.
Step 4: L-Citrulline => N-(L-Arginino)succinate. Reaction R01954 (JZ785_08980), as in step 2 of reaction sequence 1.
Step 5: N-(L-Arginino)succinate => L-Arginine. Reaction R01086 (argH), as in step 3 of reaction sequence 1.
Step 6: L-Arginine => CO2 + Ammonia. Reaction R13308. No gene is listed for this step.

Further reactions:
L-Arginine => L-Ornithine + Urea. L-Arginine + H2O <=> L-Ornithine + Urea (R00551, EC 3.5.3.1). Catalysed by arginase: rocF (JZ785_16465).
L-Glutamate <=> Ammonia. L-Glutamate + NAD+ + H2O <=> 2-Oxoglutarate + Ammonia + NADH + H+ (R00243, EC 1.4.1.2). Catalysed by glutamate dehydrogenase: JZ785_06085, JZ785_08630, JZ785_26010.
L-Glutamine => Ammonia. L-Glutamine + H2O <=> L-Glutamate + Ammonia (R00256, EC 6.3.5.5). Catalysed by carbamoyl-phosphate synthase large subunit: carB; carbamoyl-phosphate synthase small subunit: carA.
2-Oxoglutarate => L-Glutamate. L-Aspartate + 2-Oxoglutarate <=> Oxaloacetate + L-Glutamate (R00355, EC 2.6.1.1). Catalysed by aspartate aminotransferase: JZ785_10220, JZ785_19315.

This pathway is Arginine biosynthesis - Alicyclobacillus curvatus.
KEGG pathway acur00220
Class: Metabolism > Amino acid metabolism

Modules complete in this genome:
Arginine biosynthesis, ornithine => arginine (M00844)
